XMP biosynthesis via de novo pathway in Chloropsis hardwickii

Class: Purine metabolism. Proteins placed by automatic annotation (unreviewed entries).

Sub-pathway: XMP from IMP
Step 1 of 1: IMP dehydrogenase (EC 1.1.1.205). Genes: Impdh2 (CHLHAR_R13215, A0A850UJP6), Impdh1a (CHLHAR_R15367, A0A850VG54)
  IMP + NAD(+) + H2O = XMP + NADH + H(+) [RHEA:11708]
